# Glycine, serine and threonine metabolism - Hyalella azteca
KEGG pathway hazt00260
Organism: Hyalella azteca (Eukaryotes > Animals > other Arthropods > Crustaceans)
Genes are placed on KEGG's reference pathway by orthology. The organism may not use every step.
Class: Metabolism > Amino acid metabolism

[Glycine cleavage system (module M00621, complete in this genome)]
Step 1: Glycine + Lipoylprotein <=> [Protein]-S8-aminomethyldihydrolipoyllysine + CO2 (R03425, EC 1.4.4.2). Catalysed by glycine cleavage system P protein (glycine dehydrogenase): 108674978.
Step 2: [Protein]-S8-aminomethyldihydrolipoyllysine + Tetrahydrofolate <=> Dihydrolipoylprotein + 5,10-Methylenetetrahydrofolate + Ammonia (R04125, EC 2.1.2.10). Catalysed by glycine cleavage system T protein (aminomethyltransferase): 108681857.
Step 3: Dihydrolipoylprotein => Lipoylprotein. Dihydrolipoylprotein + NAD+ <=> Lipoylprotein + NADH + H+ (R03815, EC 1.8.1.4). Catalysed by dihydrolipoyl dehydrogenase: 108673494.
Step 4: From the substrate of step 2: Glycine + Tetrahydrofolate => Ammonia + 5,10-Methylenetetrahydrofolate. Glycine + Tetrahydrofolate + NAD+ <=> 5,10-Methylenetetrahydrofolate + Ammonia + CO2 + NADH + H+ (R01221, EC 1.4.1.27). Catalysed by glycine cleavage system P protein (glycine dehydrogenase): 108674978; dihydrolipoyl dehydrogenase: 108673494; glycine cleavage system T protein (aminomethyltransferase): 108681857; glycine cleavage system H protein: ppl (108679052).

[Betaine metabolism, animals, betaine => glycine (module M00974, complete in this genome)]
Step 1: Betaine => N,N-Dimethylglycine. Betaine + L-Homocysteine <=> N,N-Dimethylglycine + L-Methionine (R02821, EC 2.1.1.5). Catalysed by betaine-homocysteine S-methyltransferase: 108678493.
Step 2: N,N-Dimethylglycine => Sarcosine. N,N-Dimethylglycine + Tetrahydrofolate + Electron-transferring flavoprotein <=> Sarcosine + 5,10-Methylenetetrahydrofolate + Reduced electron-transferring flavoprotein (R01565, EC 1.5.8.4). Catalysed by dimethylglycine dehydrogenase: 108669472.
Step 3: Sarcosine => Glycine. Sarcosine + Tetrahydrofolate + Electron-transferring flavoprotein <=> Glycine + 5,10-Methylenetetrahydrofolate + Reduced electron-transferring flavoprotein (R00611, EC 1.5.8.3). Catalysed by sarcosine dehydrogenase: Sardh (108675385).

[Cysteine biosynthesis, homocysteine + serine => cysteine (module M00338, complete in this genome)]
Step 1: L-Serine + L-Homocysteine => L-Cystathionine. L-Serine + L-Homocysteine <=> L-Cystathionine + H2O (R01290, EC 4.2.1.22). Catalysed by cystathionine beta-synthase: 108681828.
Step 2: L-Cystathionine <=> L-Cysteine. L-Cystathionine + H2O <=> L-Cysteine + Ammonia + 2-Oxobutanoate (R01001, EC 4.4.1.1). Catalysed by cystathionine gamma-lyase: 108668617, 108668619.

[Serine biosynthesis, glycerate-3P => serine (module M00020, partly present)]
Step 1: 3-Phospho-D-glycerate <=> 3-Phosphonooxypyruvate. 3-Phospho-D-glycerate + NAD+ <=> 3-Phosphonooxypyruvate + NADH + H+ (R01513, EC 1.1.1.95). Catalysed by D-3-phosphoglycerate dehydrogenase / 2-oxoglutarate reductase: 108676762.
Step 2: 3-Phosphonooxypyruvate <=> O-Phospho-L-serine. Reaction R04173. No gene is listed for this step.
Step 3: O-Phospho-L-serine => L-Serine. O-Phospho-L-serine + H2O <=> L-Serine + Orthophosphate (R00582, EC 3.1.3.3). Catalysed by phosphoserine phosphatase: aay (108669658).

[Further reactions]
- Glycine <=> L-Serine. 5,10-Methylenetetrahydrofolate + Glycine + H2O <=> Tetrahydrofolate + L-Serine (R00945, EC 2.1.2.1). Catalysed by glycine hydroxymethyltransferase: Shmt (108668408), 108676458.
- L-Serine => Pyruvate. L-Serine <=> Pyruvate + Ammonia (R00220, EC 4.3.1.17, 4.3.1.19). Catalysed by L-serine/L-threonine ammonia-lyase: 108665493.
- Betaine aldehyde => Betaine. Betaine aldehyde + NAD+ + H2O <=> Betaine + NADH + 2 H+ (R02565, EC 1.2.1.8). Catalysed by aldehyde dehydrogenase family 7 member A1: Aldh7A1 (108673773).
- Betaine aldehyde => Betaine. Betaine aldehyde + NADP+ + H2O <=> Betaine + NADPH + 2 H+ (R02566, EC 1.2.1.8). Catalysed by aldehyde dehydrogenase family 7 member A1: Aldh7A1.
- L-Threonine <=> Glycine. L-Threonine <=> Glycine + Acetaldehyde (R00751, EC 4.1.2.48). Catalysed by threonine aldolase: 108666557, 108668492, 108668641.
- Glycine <=> Sarcosine. S-Adenosyl-L-methionine + Glycine <=> S-Adenosyl-L-homocysteine + Sarcosine (R00367, EC 2.1.1.20). Catalysed by glycine N-methyltransferase: 108664465, 108664466.
- Glycine <=> L-2-Amino-3-oxobutanoic acid. Acetyl-CoA + Glycine <=> CoA + L-2-Amino-3-oxobutanoic acid (R00371, EC 2.3.1.29). Catalysed by glycine C-acetyltransferase: Gcat (108665065).
- Aminoacetone => Methylglyoxal. Aminoacetone + H2O + Oxygen <=> Methylglyoxal + Ammonia + Hydrogen peroxide (R02529, EC 1.4.3.4). Catalysed by monoamine oxidase: shps (108676653).
- Glycine <=> Glyoxylate. Glycine + 2-Oxoglutarate <=> Glyoxylate + L-Glutamate (R00372, EC 2.6.1.44). Catalysed by alanine-glyoxylate transaminase / (R)-3-amino-2-methylpropionate-pyruvate transaminase: 108676415.
- Glycine => 5-Aminolevulinate. Succinyl-CoA + Glycine <=> 5-Aminolevulinate + CoA + CO2 (R00830, EC 2.3.1.37). Catalysed by 5-aminolevulinate synthase: Alas (108671388).
- Glycine <=> L-Allothreonine. L-Allothreonine <=> Glycine + Acetaldehyde (R06171, EC 4.1.2.48). Catalysed by threonine aldolase: 108666557, 108668492, 108668641.
- L-Threonine => 2-Oxobutanoate. L-Threonine <=> 2-Oxobutanoate + Ammonia (R00996, EC 4.3.1.19). Catalysed by L-serine/L-threonine ammonia-lyase: 108665493.
- L-Threonine => L-2-Amino-3-oxobutanoic acid. L-Threonine + NAD+ <=> L-2-Amino-3-oxobutanoic acid + NADH + H+ (R01465, EC 1.1.1.103). Catalysed by threonine 3-dehydrogenase: Tdh (108672817).
- L-Serine <=> D-Serine (R00589, EC 5.1.1.18). Catalysed by serine racemase: 108676607.
- D-Serine <=> Pyruvate. D-Serine <=> Pyruvate + Ammonia (R00221, EC 4.3.1.18). Catalysed by D-serine ammonia-lyase: 108683158.
- L-Serine => L-Cysteine. L-Serine + Hydrogen sulfide <=> L-Cysteine + H2O (R00891, EC 4.2.1.22). Catalysed by cystathionine beta-synthase: 108681828.
- D-Glycerate <=> Hydroxypyruvate. D-Glycerate + NAD+ <=> Hydroxypyruvate + NADH + H+ (R01388, EC 1.1.1.81). Catalysed by glyoxylate/hydroxypyruvate reductase: 108666279, 108666285, 108678884.
- D-Glycerate <=> Hydroxypyruvate. D-Glycerate + NADP+ <=> Hydroxypyruvate + NADPH + H+ (R01392, EC 1.1.1.79, 1.1.1.81). Catalysed by glyoxylate/hydroxypyruvate reductase: 108666279, 108666285, 108678884.
- D-Glycerate => 2-Phospho-D-glycerate. D-Glycerate + ATP <=> 2-Phospho-D-glycerate + ADP (R08572, EC 2.7.1.165). Catalysed by glycerate 2-kinase: 108678891.
- 2-Phospho-D-glycerate <=> 3-Phospho-D-glycerate (R01518, EC 5.4.2.11). Catalysed by 2,3-bisphosphoglycerate-dependent phosphoglycerate mutase: 108665779.

[Modules complete in this genome]
- Cysteine biosynthesis, homocysteine + serine => cysteine (M00338)
- Glycine cleavage system (M00621)
- Betaine metabolism, animals, betaine => glycine (M00974)
